Organism: Aegilops tauschii
Source: MapMan bin assignment (PLAZA 5.0)

ATPase components (11):
AET0Gv20124500, AET2Gv20161500, AET2Gv20170500, AET2Gv21052200, AET3Gv20938000, AET4Gv20497000, AET6Gv20407000, AET7Gv20342500, AET7Gv20393300, AET7Gv20870300, AET7Gv20927900

Non-ATPase components (23):
AET2Gv20821700, AET4Gv20102300, AET5Gv21206100, AET5Gv20768700, AET4Gv20654700, AET2Gv20942400, AET1Gv20576700, AET6Gv20299700, AET7Gv21008700, AET3Gv20415900, AET1Gv20831100, AET6Gv20562100, AET1Gv20508600, AET7Gv20156000, AET2Gv20597900, AET2Gv20949500, AET4Gv20574600, AET2Gv20771300, AET1Gv20630600, AET2Gv20981100, AET2Gv21091800, AET4Gv20822700, AET2Gv20710000

MapMan bin: Protein homeostasis > ubiquitin-proteasome system > 26S proteasome > 19S regulatory particle
Identifier: 19.2.5.2
Parent bin: Protein homeostasis > ubiquitin-proteasome system > 26S proteasome
Child terms with annotated genes: Protein homeostasis > ubiquitin-proteasome system > 26S proteasome > 19S regulatory particle > ATPase components (11); Protein homeostasis > ubiquitin-proteasome system > 26S proteasome > 19S regulatory particle > non-ATPase components (23)
